L-threonine degradation via oxydo-reductase pathway in Algoriphagus sanaruensis

Class: Amino-acid degradation. Proteins placed by automatic annotation (unreviewed entries).

Sub-pathway: glycine from L-threonine
Step 2 of 2: glycine C-acetyltransferase (EC 2.3.1.29). Genes: kbl (AO498_06880, A0A142ELX7)
  glycine + acetyl-CoA = (2S)-2-amino-3-oxobutanoate + CoA [RHEA:20736]
